Organism: Tistrella mobilis KA081020-065. Proteins placed by automatic annotation (unreviewed entries).

Sub-pathway: phenylpyruvate from prephenate
Step 1 of 1: prephenate dehydratase (EC 4.2.1.51). Genes: TMO_3192 (I3TQJ2)
  prephenate + H(+) = 3-phenylpyruvate + CO2 + H2O [RHEA:21648]

Pathway: L-phenylalanine biosynthesis (amino-acid biosynthesis) in Tistrella mobilis KA081020-065.
